Organism: Rissa tridactyla. Proteins placed by automatic annotation (unreviewed entries).

Other members. Genes: Cyp7a1 (RISTRI_R07685, A0A7L3SN61)

Pathway: bile acid biosynthesis (lipid metabolism) in Rissa tridactyla.
